Organism: Rattus norvegicus (translated from human by orthology)
Evidence: text mining, prediction, high-throughput screens or automatic expansion of pathway diagrams; not curated as such by hand

Text-mined or predicted regulation:
1. Transcription factors without a cited paper, each regulates transcription of [this gene product]: A0A0G2JXN7, A0A0G2K331, A0A8I5ZJF5, A0A8I5ZMT2, A0A8I5ZY95, A0A8I6ADX8, A0A8I6AEB9, A0A8I6AKC1, A0A8I6APA0, A0A8I6GBK7, A6HIJ2, A6HL66, A6IHA5, A6IUK8, A6IXY6, A6IYS9, A6JCE7, A6JIQ4, A6JMJ5, A6JX14, A6K2T4, A6KCI3, Adnp, Atf3, Atf4, Atf7, Bach2, Cebpb, Cebpz, E2f5, Eomes, Esr1, Esr2, F7EYG9, Fos, Fosl1, Foxj2, Gata1, Gata6, Grhl2, Hes1, Hhex, Hinfp, Hoxb7, Ikzf1, Irf1, Irf2, Irf3, Irf9, Jun, Klf5, Klf6, Lef1, Lyl1, Mafg, Mbd2, Mef2a, Meis2, Mynn, Ncoa3, Nfe2l1, Nfkb1, Nfya, Nfyb, Nme2, Nr2c2, Nr5a2, Onecut1, Otx2, Pax6, Pax8, Pgr, Pknox1, Prdm1, Prox1, Q6MG87, Rbpj, Rfx1, Rfx2, Runx2, Setdb1, Smad3, Smad4, Snapc4, Sox10, Sox11, Sox6, Sp1, Sp2, Spi1, Tal1, Tead2, Tead4, Usf2, Zc3h8, Zeb2, Zfp1007l1, Zfp273l-ps1, Zfp318, Zfp644, Znf24, Znf740 [ReMap, DoRothEA confidence D]; A0A8I6AE94 [ARACNe-GTEx, ReMap, DoRothEA confidence C]; Egr1, Ets1, Foxa1, Prdm14 [PAZAR, DoRothEA confidence D]; Gata2 [PAZAR, ReMap, DoRothEA confidence B]; Hmbox1 [JASPAR, ReMap, DoRothEA confidence C]

Target: Ctbs
Identifier: Q01460
Protein name: Di-N-acetylchitobiase